MapMan bin: Photosynthesis > photophosphorylation > photosystem II > assembly > LHCII-stabilizing factor  (SEP3)
Species: Brassica oleracea
Database: MapMan bin assignment (PLAZA 5.0)
Identifier: 1.1.1.3.23
Parent bin: Photosynthesis > photophosphorylation > photosystem II > assembly

Genes assigned to this bin (4):
BolC7t45395H, BolC2t10872H, BolC9t55808H, BolC7t43622H
